Organism: Homo sapiens
Evidence: text mining, prediction, high-throughput screens or automatic expansion of pathway diagrams; not curated as such by hand

Text-mined or predicted regulation:
BCL6 (B-cell lymphoma 6 protein) induces transcription of [this gene product] [ExTRI; PMID 17296600]
RUNX1 (Runt-related transcription factor 1) induces transcription of [this gene product] [ExTRI; PMID 22411870]
Transcription factors without a cited paper, each regulates transcription of [this gene product]: CEBPA, CTCF, HNF4A, MITF, TFAP2C [PAZAR, DoRothEA confidence D]; ETS1 [HOCOMOCO, JASPAR, PAZAR, DoRothEA confidence C]; SUZ12 [ENCODE-proximal]; ZNF207 [ReMap, DoRothEA confidence D]

Target: PCGF1
Identifier: Q9BSM1
Protein name: Polycomb group RING finger protein 1